L-valine biosynthesis in Polaribacter porphyrae

Class: Amino-acid biosynthesis. Proteins placed by automatic annotation (unreviewed entries).

Sub-pathway: L-valine from pyruvate
Step 1 of 4: acetolactate synthase (EC 2.2.1.6). Genes: BTO18_14600 (A0A2S7WRV1), BTO18_14605 (A0A2S7WRW7)
  2 pyruvate + H(+) = (2S)-2-acetolactate + CO2 [RHEA:25249]
Step 3 of 4: dihydroxy-acid dehydratase (EC 4.2.1.9). Genes: ilvD (BTO18_14595, A0A2S7WRV0)
  (2R,3R)-2,3-dihydroxy-3-methylpentanoate = (S)-3-methyl-2-oxopentanoate + H2O [RHEA:27694]
  (2R)-2,3-dihydroxy-3-methylbutanoate = 3-methyl-2-oxobutanoate + H2O [RHEA:24809]
Step 4 of 4: branched-chain-amino-acid transaminase (EC 2.6.1.42). Genes: BTO18_15820 (A0A2S7WSJ1)
  L-leucine + 2-oxoglutarate = 4-methyl-2-oxopentanoate + L-glutamate [RHEA:18321]
  L-valine + 2-oxoglutarate = 3-methyl-2-oxobutanoate + L-glutamate [RHEA:24813]
  L-isoleucine + 2-oxoglutarate = (S)-3-methyl-2-oxopentanoate + L-glutamate [RHEA:24801]

Not placed at a step:
Other members. Genes: BTO18_14610 (A0A2S7WRV8)
